Organism: Haliscomenobacter hydrossis DSM 1100. Proteins placed by automatic annotation (unreviewed entries).

Sub-pathway: D-xylulose 5-phosphate from L-arabinose (bacterial route)
Step 1 of 3: L-arabinose isomerase (EC 5.3.1.4). Genes: araA (Halhy_0355, F4KX39)
  beta-L-arabinopyranose = L-ribulose [RHEA:14821]
Step 2 of 3: ribulokinase (EC 2.7.1.16). Genes: araB (Halhy_0353, F4KX37)
  L-ribulose + ATP = L-ribulose 5-phosphate + ADP + H(+) [RHEA:22072]
  D-ribulose + ATP = D-ribulose 5-phosphate + ADP + H(+) [RHEA:17601]

Pathway: L-arabinose degradation via L-ribulose (carbohydrate degradation) in Haliscomenobacter hydrossis DSM 1100.
